A0A8I6GK94
Organism: Rattus norvegicus (translated from human by orthology)
Identifier: A0A8I6GK94

Regulation collected from pathway and interaction resources:
Egfr acts on A0A8I6GK94 [HINT, HPRD, Lit-BM-17, PhosphoPoint, SPIKE; PMID 19836242, 9115287, 19167335]
Met acts on A0A8I6GK94 [HINT, HPRD, IntAct, PhosphoPoint; PMID 12475979, 12370829, 19167335]
Pdgfrb (Platelet-derived growth factor receptor beta) acts on A0A8I6GK94 [HINT, HPRD, IntAct, PhosphoPoint; PMID 10821867, 12062403, 19167335]
Src (Proto-oncogene tyrosine-protein kinase Src) activates A0A8I6GK94 [PhosphoSite, REACH, SIGNOR, Sparser, iPTMnet; PMID 24583284, 26556953, 22898603]
Ctnnb1 activates A0A8I6GK94 [HINT, HPRD, IntAct, SPIKE, Wang; PMID 12370829, 19167335]
Fyn activates A0A8I6GK94 [PhosphoSite, REACH, SIGNOR, Sparser, iPTMnet; PMID 26556953, 22898603]
A0A0G2K0I6 activates A0A8I6GK94 [REACH, Wang; PMID 24583284]
Csnk2a1 (Casein kinase II subunit alpha) activates A0A8I6GK94 [SIGNOR; PMID 24583284]
Kdr activates A0A8I6GK94 [IntAct, Wang; PMID 18936167]
Marchf9 inhibits A0A8I6GK94 [SIGNOR; PMID 19457934]
Sdc2 acts on A0A8I6GK94 [connectomeDB2020; PMID 21813734]
Thbs1 acts on A0A8I6GK94 [connectomeDB2020; PMID 22308318]
Signalling regulators without a cited paper, each activates A0A8I6GK94: Ctnna1, Vegfa [Wang]
Foxp3 regulates transcription of A0A8I6GK94 [HTRIdb; PMID 20554955]
Binding partners, no direction known: A0A8I6GK94 [HINT, IntAct, Lit-BM-17; PMID 15978577, 11526512, 19167335]; Gab1 [HINT, IntAct; PMID 12475979, 19167335]